MapMan bin: Cellular respiration > pyruvate oxidation > mitochondrial pyruvate dehydrogenase complex > regulation
Species: Populus trichocarpa
Database: MapMan bin assignment (PLAZA 5.0)
Identifier: 2.2.1.4
Parent bin: Cellular respiration > pyruvate oxidation > mitochondrial pyruvate dehydrogenase complex
Child terms with annotated genes: Cellular respiration > pyruvate oxidation > mitochondrial pyruvate dehydrogenase complex > regulation > pyruvate dehydrogenase kinase (1)

Cellular respiration > pyruvate oxidation > mitochondrial pyruvate dehydrogenase complex > regulation > pyruvate dehydrogenase kinase (1):
LOC7496482
